A KEGG organism pathway
Organism: Gluconobacter albidus (Prokaryotes > Bacteria > Alphaproteobacteria > Gluconobacter)
The steps and any description are KEGG's general ones. This genome's genes are matched to them by orthology.

[Reaction sequence 1 (genes listed for only part of it)]
Step 1: UDP-N-acetyl-alpha-D-glucosamine => UDP-3-O-(3-hydroxytetradecanoyl)-N-acetylglucosamine. (3R)-3-Hydroxytetradecanoyl-[acyl-carrier protein] + UDP-N-acetyl-alpha-D-glucosamine <=> Acyl-carrier protein + UDP-3-O-(3-hydroxytetradecanoyl)-N-acetylglucosamine (R04567, EC 2.3.1.129). Catalysed by UDP-N-acetylglucosamine acyltransferase: A0U94_03215.
Step 2: UDP-3-O-(3-hydroxytetradecanoyl)-N-acetylglucosamine => UDP-3-O-(3-hydroxytetradecanoyl)-D-glucosamine. UDP-3-O-(3-hydroxytetradecanoyl)-N-acetylglucosamine + H2O <=> UDP-3-O-(3-hydroxytetradecanoyl)-D-glucosamine + Acetate (R04587, EC 3.5.1.108). Catalysed by UDP-3-O-[3-hydroxymyristoyl] N-acetylglucosamine deacetylase: A0U94_07830.
Step 3: UDP-3-O-(3-hydroxytetradecanoyl)-D-glucosamine => UDP-2,3-bis(3-hydroxytetradecanoyl)glucosamine. UDP-3-O-(3-hydroxytetradecanoyl)-D-glucosamine + (3R)-3-Hydroxytetradecanoyl-[acyl-carrier protein] <=> UDP-2,3-bis(3-hydroxytetradecanoyl)glucosamine + Acyl-carrier protein (R04550, EC 2.3.1.191). Catalysed by UDP-3-O-[3-hydroxymyristoyl] glucosamine N-acyltransferase: A0U94_03205.
Step 4: UDP-2,3-bis(3-hydroxytetradecanoyl)glucosamine => Lipid X. UDP-2,3-bis(3-hydroxytetradecanoyl)glucosamine + H2O <=> UMP + Lipid X (R04549, EC 3.6.1.54). Catalysed by UDP-2,3-diacylglucosamine hydrolase: A0U94_03220.
Step 5: UDP-2,3-bis(3-hydroxytetradecanoyl)glucosamine + Lipid X => Lipid A disaccharide. UDP-2,3-bis(3-hydroxytetradecanoyl)glucosamine + Lipid X <=> UDP + Lipid A disaccharide (R04606, EC 2.4.1.182). Catalysed by lipid-A-disaccharide synthase: A0U94_08380.
Step 6: Lipid A disaccharide => 2,3,2'3'-Tetrakis(3-hydroxytetradecanoyl)-D-glucosaminyl-1,6-beta-D-glucosamine 1,4'-bisphosphate. ATP + Lipid A disaccharide <=> ADP + 2,3,2'3'-Tetrakis(3-hydroxytetradecanoyl)-D-glucosaminyl-1,6-beta-D-glucosamine 1,4'-bisphosphate (R04657, EC 2.7.1.130). Catalysed by tetraacyldisaccharide 4'-kinase: A0U94_04030.
Step 7: 2,3,2'3'-Tetrakis(3-hydroxytetradecanoyl)-D-glucosaminyl-1,6-beta-D-glucosamine 1,4'-bisphosphate => 3-Deoxy-D-manno-octulosonyl-lipid IV(A). 2,3,2'3'-Tetrakis(3-hydroxytetradecanoyl)-D-glucosaminyl-1,6-beta-D-glucosamine 1,4'-bisphosphate + CMP-3-deoxy-D-manno-octulosonate <=> 3-Deoxy-D-manno-octulosonyl-lipid IV(A) + CMP (R04658, EC 2.4.99.12). Catalysed by 3-deoxy-D-manno-octulosonic-acid transferase: A0U94_04035.
Step 8: 3-Deoxy-D-manno-octulosonyl-lipid IV(A) => KDO2-lipid IVA. 3-Deoxy-D-manno-octulosonyl-lipid IV(A) + CMP-3-deoxy-D-manno-octulosonate <=> KDO2-lipid IVA + CMP (R05074, EC 2.4.99.13). Catalysed by 3-deoxy-D-manno-octulosonic-acid transferase: A0U94_04035.
Step 9: KDO2-lipid IVA => Lauroyl-KDO2-lipid IV(A). Dodecanoyl-[acyl-carrier protein] + KDO2-lipid IVA <=> Lauroyl-KDO2-lipid IV(A) + Acyl-carrier protein (R05146, EC 2.3.1.241). Catalysed by Kdo2-lipid IVA lauroyltransferase/acyltransferase: A0U94_04025.
Step 10: Lauroyl-KDO2-lipid IV(A) => KDO2-lipid A. Reaction R05075. No gene is listed for this step.

[Further reactions]
  4'-Dephosphorylated 1-PEtN-KDO-lipid A => H. pylori KDO-lipid A. 4'-Dephosphorylated 1-PEtN-KDO-lipid A + H2O <=> H. pylori KDO-lipid A + (R)-3-(Tetradecanoyloxy)hexadecanoic acid (R12204, EC 3.1.1.-). Catalysed by lipid A 3-O-deacylase: A0U94_07285.
  KDO2-lipid A => 3'-O-Deacylated KDO2-lipid A. KDO2-lipid A + H2O <=> 3'-O-Deacylated KDO2-lipid A + (R)-3-(Tetradecanoyloxy)tetradecanoic acid (R12196, EC 3.1.1.-). Catalysed by lipid A 3-O-deacylase: A0U94_07285.
  D-Arabinose 5-phosphate => 3-Deoxy-D-manno-octulosonate 8-phosphate. 3-Deoxy-D-manno-octulosonate 8-phosphate + Orthophosphate <=> Phosphoenolpyruvate + D-Arabinose 5-phosphate + H2O (R03254, EC 2.5.1.55). Catalysed by 2-dehydro-3-deoxyphosphooctonate aldolase (KDO 8-P synthase): A0U94_06280.
  3-Deoxy-D-manno-octulosonate => CMP-3-deoxy-D-manno-octulosonate. CTP + 3-Deoxy-D-manno-octulosonate <=> Diphosphate + CMP-3-deoxy-D-manno-octulosonate (R03351, EC 2.7.7.38). Catalysed by 3-deoxy-manno-octulosonate cytidylyltransferase (CMP-KDO synthetase): A0U94_07310.
  D-glycero-beta-D-manno-Heptose 7-phosphate => D-glycero-beta-D-manno-Heptose 1,7-bisphosphate. ATP + D-glycero-beta-D-manno-Heptose 7-phosphate <=> ADP + D-glycero-beta-D-manno-Heptose 1,7-bisphosphate (R05646, EC 2.7.1.167). Catalysed by D-beta-D-heptose 7-phosphate kinase / D-beta-D-heptose 1-phosphate adenosyltransferase: A0U94_12700.
  D-glycero-beta-D-manno-Heptose 1-phosphate => ADP-D-glycero-beta-D-manno-heptose. ATP + D-glycero-beta-D-manno-Heptose 1-phosphate <=> Diphosphate + ADP-D-glycero-beta-D-manno-heptose (R05644, EC 2.7.7.70). Catalysed by D-beta-D-heptose 7-phosphate kinase / D-beta-D-heptose 1-phosphate adenosyltransferase: A0U94_12700.
  ADP-D-glycero-beta-D-manno-heptose <=> ADP-L-glycero-beta-D-manno-heptose (R05176, EC 5.1.3.20). Catalysed by ADP-L-glycero-D-manno-heptose 6-epimerase: A0U94_13315.
  Octadecanoyl-[acyl-carrier protein] + H. pylori KDO2-lipid IVA <=> Stearoyl-KDO2-lipid IVA + Acyl-carrier protein (R12193, EC 2.3.1.-). Catalysed by Kdo2-lipid IVA lauroyltransferase/acyltransferase: A0U94_04025.
  D-Arabinose 5-phosphate <=> D-Ribulose 5-phosphate (R01530, EC 5.3.1.13). Catalysed by arabinose-5-phosphate isomerase: A0U94_03345.
  3-Deoxy-D-manno-octulosonyl-lipid IV(A) + CMP-3-deoxy-D-manno-octulosonate <=> Di[3-deoxy-D-manno-octulosonyl]-lipid IV(A) + CMP (R06285, EC 2.4.99.13). Catalysed by 3-deoxy-D-manno-octulosonic-acid transferase: A0U94_04035.

[Other genes on the map]
  A0U94_03925: heptosyltransferase [K02849; EC 2.4.99.25]

Name of this pathway: Lipopolysaccharide biosynthesis - Gluconobacter albidus
KEGG pathway gal00540
Class: Metabolism > Glycan biosynthesis and metabolism
